Organism: Humibacillus xanthopallidus. Proteins placed by automatic annotation (unreviewed entries).

Sub-pathway: (S)-dihydroorotate from bicarbonate
Step 1 of 3: carbamoyl-phosphate synthase (glutamine-hydrolyzing) (EC 6.3.5.5); glutaminase (EC 3.5.1.2). Genes: carA (FBY41_3691, A0A543HJ08)
  hydrogencarbonate + L-glutamine + 2 ATP + H2O = carbamoyl phosphate + L-glutamate + 2 ADP + phosphate + 2 H(+) [RHEA:18633]
  L-glutamine + H2O = L-glutamate + NH4(+) [RHEA:15889]
Step 1 of 3: carbamoyl-phosphate synthase (glutamine-hydrolyzing) (EC 6.3.5.5); carbamoyl-phosphate synthase (ammonia) (EC 6.3.4.16). Genes: carB (FBY41_3690, A0A543HJ41)
  hydrogencarbonate + L-glutamine + 2 ATP + H2O = carbamoyl phosphate + L-glutamate + 2 ADP + phosphate + 2 H(+) [RHEA:18633]
  hydrogencarbonate + NH4(+) + 2 ATP = carbamoyl phosphate + 2 ADP + phosphate + 2 H(+) [RHEA:18029]
Step 2 of 3: aspartate carbamoyltransferase (EC 2.1.3.2). Genes: pyrB (FBY41_3693, A0A543HJ64)
  carbamoyl phosphate + L-aspartate = N-carbamoyl-L-aspartate + phosphate + H(+) [RHEA:20013]
Step 3 of 3: dihydroorotase (EC 3.5.2.3). Genes: pyrC (FBY41_3692, A0A543HJ78)
  (S)-dihydroorotate + H2O = N-carbamoyl-L-aspartate + H(+) [RHEA:24296]

Sub-pathway: UMP from orotate
Step 1 of 2: orotate phosphoribosyltransferase (EC 2.4.2.10). Genes: pyrE (FBY41_1630, A0A543HTN5)
  orotidine 5'-phosphate + diphosphate = orotate + 5-phospho-alpha-D-ribose 1-diphosphate [RHEA:10380]
Step 2 of 2: orotidine-5'-phosphate decarboxylase (EC 4.1.1.23). Genes: FBY41_3687 (A0A543HJ21)
  orotidine 5'-phosphate + H(+) = UMP + CO2 [RHEA:11596]

Not placed at a step:
Member. Genes: pyrD (FBY41_3688, A0A543HJ29)
  (S)-dihydroorotate + A = orotate + AH2 [RHEA:18073]
Other members. Genes: FBY41_1480 (A0A543I3E4)

Pathway: UMP biosynthesis via de novo pathway (pyrimidine metabolism) in Humibacillus xanthopallidus.
